# RNA biosynthesis > transcriptional regulation > transcription factor (EIL)

Organism: Cenchrus purpureus
Source: MapMan bin assignment (PLAZA 5.0)

Genes assigned to this bin (13):
- GWHGAORA005812
- GWHGAORA011945
- GWHGAORA022721
- GWHGAORA024122
- GWHGAORA027367
- GWHGAORA036891
- GWHGAORA048093
- GWHGAORA049999
- GWHGAORA055799
- GWHGAORA059539
- GWHGAORA061861
- GWHGAORA064550
- GWHGAORA064757

Identifier: 15.5.11
Parent bin: RNA biosynthesis > transcriptional regulation
